Organism: Vespertiliibacter pulmonis. Proteins placed by automatic annotation (unreviewed entries).

Sub-pathway: 7,8-dihydroneopterin triphosphate from GTP
Step 1 of 1: GTP cyclohydrolase I (EC 3.5.4.16). Genes: folE (EDC46_0083, A0A3N4VWU7)
  GTP + H2O = 7,8-dihydroneopterin 3'-triphosphate + formate + H(+) [RHEA:17473]

Pathway: 7,8-dihydroneopterin triphosphate biosynthesis (cofactor biosynthesis) in Vespertiliibacter pulmonis.
